EMBL GEMs Porphyromonas catoniae ATCC 51270: 4 hydroxyphenylacetate catabolism
Organism: Porphyromonas catoniae ATCC 51270
6 reactions and 1 gene.
The model file names no subsystems; reactions are grouped by the subsystem or pathway that their identifiers have in BiGG, VMH, KEGG or MetaCyc, so a group may be only a fragment of its pathway.

1. 4 hydroxyphenylacetate 3 monooxygenase FADH2, EC 1.14.14.9
   FADH2 + O2 + 4-Hydroxyphenylacetate -> FAD + H2O + 3-4-Dihydroxyphenylacetate  (cytosol)

2. 3 4 dihydroxyphenylacetate 2 3 dioxygenase, EC 1.13.11.15
   O2 + 3-4-Dihydroxyphenylacetate -> H+ + 2-Hydroxy-5-carboxymethylmuconate-Semialdehyde  (cytosol)

3. 5 carboxymethyl 2 hydroxymuconate delta isomerase, EC 5.3.3.10
   5-Carboxymethyl-2-hydroxymuconate -> 5-Carboxy-2-oxohept-3-enedioate  (cytosol)

4. 5 carboxy 2 oxohept 3 enedioate decarboxylation
   H+ + 5-Carboxy-2-oxohept-3-enedioate -> CO2 + 2-Hydroxyhepta-2-4-dienedioate  (cytosol)
   Genes: WP_044168224.1

5. 2hh24dd hydratase
   H2O + 2-Hydroxyhepta-2-4-dienedioate -> 4-Hydroxy-2-ketopimelate  (cytosol)

6. 4h2kpi Lyase, EC 4.1.2.52
   4-Hydroxy-2-ketopimelate -> Pyruvate + Succinic semialdehyde  (cytosol)